A KEGG organism pathway
Organism: Paraburkholderia caledonica (Prokaryotes > Bacteria > Betaproteobacteria > Paraburkholderia)
Projected from a reference pathway through KEGG orthologs, so not all of it need apply to this organism.
Only part of this genome's gene assignments is listed here.

## Reaction sequence 1 (genes listed for only part of it)
1. Cob(II)yrinate a,c diamide => Adenosyl cobyrinate a,c diamide. 2 ATP + 2 Cob(II)yrinate a,c diamide + [Reduced NADPH---hemoprotein reductase] <=> 2 Triphosphate + 2 Adenosyl cobyrinate a,c diamide + [Oxidized NADPH---hemoprotein reductase] (R12184, EC 2.5.1.17). Catalysed by cob(I)alamin adenosyltransferase: cobO (CUJ87_20090).
2. Adenosyl cobyrinate a,c diamide => Adenosyl cobyrinate hexaamide. Adenosyl cobyrinate a,c diamide + 4 L-Glutamine + 4 ATP + 4 H2O <=> Adenosyl cobyrinate hexaamide + 4 L-Glutamate + 4 Orthophosphate + 4 ADP (R05225, EC 6.3.5.10). Catalysed by adenosylcobyric acid synthase: CUJ87_04005.
3. Adenosyl cobyrinate hexaamide => Adenosyl cobinamide. ATP + Adenosyl cobyrinate hexaamide + (R)-1-Aminopropan-2-ol <=> ADP + Orthophosphate + Adenosyl cobinamide (R07302, EC 6.3.1.10). Catalysed by adenosylcobinamide-phosphate synthase: CUJ87_03995.
4. Adenosyl cobinamide => Adenosyl cobinamide phosphate. Reaction R05221 or R06558.
- Alternative to steps 3-4: Adenosyl cobyrinate hexaamide => Adenosyl cobinamide phosphate. Adenosyl cobyrinate hexaamide + D-1-Aminopropan-2-ol O-phosphate + ATP <=> Adenosyl cobinamide phosphate + ADP + Orthophosphate (R06529, EC 6.3.1.10). Catalysed by adenosylcobinamide-phosphate synthase: CUJ87_03995.
5. Adenosyl cobinamide phosphate => Adenosine-GDP-cobinamide. Reaction R05222.
6. New starting compound: Dimethylbenzimidazole => N1-(5-Phospho-alpha-D-ribosyl)-5,6-dimethylbenzimidazole. Nicotinate D-ribonucleotide + Dimethylbenzimidazole <=> Nicotinate + N1-(5-Phospho-alpha-D-ribosyl)-5,6-dimethylbenzimidazole + H+ (R04148, EC 2.4.2.21). Catalysed by nicotinate-nucleotide--dimethylbenzimidazole phosphoribosyltransferase: cobT (CUJ87_03970).
7. N1-(5-Phospho-alpha-D-ribosyl)-5,6-dimethylbenzimidazole => alpha-Ribazole. N1-(5-Phospho-alpha-D-ribosyl)-5,6-dimethylbenzimidazole + H2O <=> alpha-Ribazole + Orthophosphate (R04594, EC 3.1.3.73). Catalysed by alpha-ribazole phosphatase: cobC (CUJ87_03980).
8. Adenosine-GDP-cobinamide + alpha-Ribazole => Cobamide coenzyme. Reaction R05223.

## Reaction sequence 2 (genes listed for only part of it)
1. L-Glutamate => L-Glutamyl-tRNA(Glu). tRNA(Glu) + L-Glutamate + ATP <=> L-Glutamyl-tRNA(Glu) + Diphosphate + AMP (R05578, EC 6.1.1.17). Catalysed by glutamyl-tRNA synthetase: CUJ87_06085.
2. L-Glutamyl-tRNA(Glu) => (S)-4-Amino-5-oxopentanoate. Reaction R04109.
3. (S)-4-Amino-5-oxopentanoate => 5-Aminolevulinate. 5-Aminolevulinate <=> (S)-4-Amino-5-oxopentanoate (R02272, EC 5.4.3.8). Catalysed by glutamate-1-semialdehyde 2,1-aminomutase: hemL (CUJ87_13310).
4. 5-Aminolevulinate => Porphobilinogen. Reaction R00036.
5. Porphobilinogen => Hydroxymethylbilane. Reaction R00084.
6. Hydroxymethylbilane => Uroporphyrinogen III. Hydroxymethylbilane <=> Uroporphyrinogen III + H2O (R03165, EC 4.2.1.75). Catalysed by uroporphyrinogen III methyltransferase / synthase: CUJ87_04270.
7. Uroporphyrinogen III => Coproporphyrinogen III. Reaction R03197.
8. Coproporphyrinogen III => Protoporphyrinogen IX. Coproporphyrinogen III + 2 S-Adenosyl-L-methionine <=> Protoporphyrinogen IX + 2 CO2 + 2 L-Methionine + 2 5'-Deoxyadenosine (R06895, EC 1.3.98.3). Catalysed by oxygen-independent coproporphyrinogen III oxidase: hemN (CUJ87_13420).
9. Protoporphyrinogen IX => Protoporphyrin. Protoporphyrinogen IX + 3 Acceptor <=> Protoporphyrin + 3 Reduced acceptor (R12605, EC 1.3.99.-). Catalysed by protoporphyrinogen IX oxidase: CUJ87_14630.
10. Protoporphyrin => Heme. Reaction R00310.

## Further reactions
- Uroporphyrinogen III => Precorrin 2. 2 S-Adenosyl-L-methionine + Uroporphyrinogen III <=> 2 S-Adenosyl-L-homocysteine + Precorrin 2 (R03194, EC 2.1.1.107). Catalysed by uroporphyrin-III C-methyltransferase: cobA (CUJ87_03875), cobA (CUJ87_08065), cobA (CUJ87_20100); uroporphyrinogen III methyltransferase / synthase: CUJ87_04270.
- Cobalt-factor III => Cobalt-precorrin 4. S-Adenosyl-L-methionine + Cobalt-factor III + Reduced acceptor <=> S-Adenosyl-L-homocysteine + Cobalt-precorrin 4 + Acceptor (R11580, EC 2.1.1.272). Catalysed by cobalt-precorrin 5A hydrolase / cobalt-factor III methyltransferase / precorrin-3B C17-methyltransferase: cobJ (CUJ87_21955).
- Cobalt-precorrin 4 => Cobalt-precorrin 5A. Cobalt-precorrin 4 + S-Adenosyl-L-methionine <=> Cobalt-precorrin 5A + S-Adenosyl-L-homocysteine (R05810, EC 2.1.1.271). Catalysed by precorrin-4/cobalt-precorrin-4 C11-methyltransferase: cobM (CUJ87_21920).
- Cobalt-precorrin 5A => Cobalt-precorrin 5B. Cobalt-precorrin 5A + H2O <=> Cobalt-precorrin 5B + Acetaldehyde (R07772, EC 3.7.1.12). Catalysed by cobalt-precorrin 5A hydrolase / cobalt-factor III methyltransferase / precorrin-3B C17-methyltransferase: cobJ.
- Cobyrinate => Cob(II)yrinate a,c diamide. Cobyrinate + 2 L-Glutamine + 2 ATP + 2 H2O <=> Cob(II)yrinate a,c diamide + 2 L-Glutamate + 2 ADP + 2 Orthophosphate (R05815, EC 6.3.5.11). Catalysed by cobyrinic acid a,c-diamide synthase: CUJ87_20085.
- Precorrin 3A => Precorrin 3B. Precorrin 3A + Oxygen + NADH + H+ <=> Precorrin 3B + NAD+ + H2O (R05217, EC 1.14.13.83). Catalysed by precorrin-3B synthase: cobG (CUJ87_21940).
- Precorrin 3B => Precorrin 4. S-Adenosyl-L-methionine + Precorrin 3B <=> S-Adenosyl-L-homocysteine + Precorrin 4 (R05180, EC 2.1.1.131). Catalysed by cobalt-precorrin 5A hydrolase / cobalt-factor III methyltransferase / precorrin-3B C17-methyltransferase: cobJ.
- Precorrin 4 => Precorrin 5. S-Adenosyl-L-methionine + Precorrin 4 <=> S-Adenosyl-L-homocysteine + Precorrin 5 (R05181, EC 2.1.1.133). Catalysed by precorrin-4/cobalt-precorrin-4 C11-methyltransferase: cobM.
- Hydrogenobyrinate => Hydrogenobyrinate a,c diamide. Hydrogenobyrinate + 2 L-Glutamine + 2 ATP + 2 H2O <=> Hydrogenobyrinate a,c diamide + 2 Orthophosphate + 2 L-Glutamate + 2 ADP (R05224, EC 6.3.5.9). Catalysed by cobyrinic acid a,c-diamide synthase: CUJ87_20085.
- Cob(I)yrinate a,c diamide => Adenosyl cobyrinate a,c diamide. Cob(I)yrinate a,c diamide + ATP <=> Adenosyl cobyrinate a,c diamide + Triphosphate (R05220, EC 2.5.1.17). Catalysed by cob(I)alamin adenosyltransferase: cobO.
- Fe2+ => Fe3+. Oxygen + 4 Fe2+ + 4 H+ <=> 4 Fe3+ + 2 H2O (R00078, EC 1.16.3.1). Catalysed by bacterioferritin: CUJ87_05300, bfr (CUJ87_10630).
- Heme => Heme O. Heme + H2O + trans,trans-Farnesyl diphosphate <=> Heme O + Diphosphate (R07411, EC 2.5.1.141). Catalysed by heme o synthase: CUJ87_01480.
- Heme O => Heme A. Heme O + H2O + 2 Acceptor <=> Heme A + 2 Reduced acceptor (R07412, EC 1.17.99.9). Catalysed by heme a synthase: CUJ87_01475.
- Cob(I)alamin => Cobamide coenzyme. ATP + Cob(I)alamin <=> Triphosphate + Cobamide coenzyme (R01492, EC 2.5.1.17). Catalysed by cob(I)alamin adenosyltransferase: cobO.
- Cobinamide => Adenosyl cobinamide. ATP + Cobinamide <=> Triphosphate + Adenosyl cobinamide (R07268, EC 2.5.1.17). Catalysed by cob(I)alamin adenosyltransferase: cobO.

Name of this pathway: Porphyrin metabolism - Paraburkholderia caledonica
KEGG pathway pcj00860
Class: Metabolism > Metabolism of cofactors and vitamins

## Modules complete in this genome
- Heme biosynthesis, plants and bacteria, glutamate => heme (M00121)
- Cobalamin biosynthesis, cobyrinate a,c-diamide => cobalamin (M00122)
